glycolysis IV (plant cytosol)

Organism: Rosa chinensis
Source: RchinensisCyc enzyme list, placed on PMN pathways by enzyme name (computationally predicted pathway/genome database)

Steps:
1. ATP + β-D-fructofuranose 6-phosphate => H+ + ADP + β-D-fructofuranose 1,6-bisphosphate (EC 2.7.1.11; 6PFRUCTPHOS-RXN)
   enzyme: 6-phosphofructokinase, encoded by RcHm_v2.0_Chr5g0000241, RcHm_v2.0_Chr1g0384531, RcHm_v2.0_Chr2g0092311, RcHm_v2.0_Chr6g0301341, RcHm_v2.0_Chr2g0141061, RcHm_v2.0_Chr6g0257101, RcHm_v2.0_Chr6g0306751, RcHm_v2.0_Chr2g0111921, RcHm_v2.0_Chr1g0373651
2. β-D-fructofuranose 6-phosphate + diphosphate => H+ + phosphate + β-D-fructofuranose 1,6-bisphosphate (EC 2.7.1.90; 2.7.1.90-RXN)
   enzyme: diphosphate:fructose-6-phosphate 1-phosphotransferase, encoded by RcHm_v2.0_Chr5g0001981, RcHm_v2.0_Chr7g0217221, RcHm_v2.0_Chr1g0337721, RcHm_v2.0_Chr4g0419181, RcHm_v2.0_Chr2g0158381
3. β-D-fructofuranose 1,6-bisphosphate <=> glycerone phosphate + D-glyceraldehyde 3-phosphate (EC 4.1.2.13; F16ALDOLASE-RXN)
   enzyme: fructose-bisphosphate aldolase, encoded by RcHm_v2.0_Chr5g0075371, RcHm_v2.0_Chr3g0472251, RcHm_v2.0_Chr3g0472261, RcHm_v2.0_Chr6g0267861, RcHm_v2.0_Chr4g0434081
   follows step 1
4. glycerone phosphate <=> D-glyceraldehyde 3-phosphate (EC 5.3.1.1; TRIOSEPISOMERIZATION-RXN)
   enzyme: triose-phosphate isomerase, encoded by RcHm_v2.0_Chr5g0064961, RcHm_v2.0_Chr6g0245261, RcHm_v2.0_Chr1g0367211
5. D-glyceraldehyde 3-phosphate + phosphate + NAD+ <=> H+ + 3-phospho-D-glyceroyl phosphate + NADH (EC 1.2.1.12; GAPOXNPHOSPHN-RXN)
   enzyme: glyceraldehyde-3-phosphate dehydrogenase, encoded by RcHm_v2.0_Chr7g0209601, RcHm_v2.0_Chr2g0174371, RcHm_v2.0_Chr2g0174381, RcHm_v2.0_Chr2g0174391, RcHm_v2.0_Chr2g0174401, RcHm_v2.0_Chr1g0380411, RcHm_v2.0_Chr2g0176741, RcHm_v2.0_Chr7g0216231, RcHm_v2.0_Chr7g0218061, RcHm_v2.0_Chr5g0024101, RcHm_v2.0_Chr3g0486321, RcHm_v2.0_Chr7g0190831, RcHm_v2.0_Chr2g0151271, RcHm_v2.0_Chr4g0417541, RcHm_v2.0_Chr4g0431271
   follows step 3
6. 3-phospho-D-glyceroyl phosphate + ADP <=> 3-phospho-D-glycerate + ATP (EC 2.7.2.3; PHOSGLYPHOS-RXN)
   enzyme: phosphoglycerate kinase, encoded by RcHm_v2.0_Chr5g0024541, RcHm_v2.0_Chr5g0024551, RcHm_v2.0_Chr3g0470131, RcHm_v2.0_Chr6g0271801
7. D-glyceraldehyde 3-phosphate + NADP+ + H2O => 2 H+ + 3-phospho-D-glycerate + NADPH (EC 1.2.1.9; 1.2.1.9-RXN)
   enzyme: NADP-dependent glyceraldehyde-3-phosphate dehydrogenase, encoded by RcHm_v2.0_Chr2g0085921
   follows step 4
8. 3-phospho-D-glycerate <=> 2-phospho-D-glycerate (EC 5.4.2.12; 3PGAREARR-RXN)
   enzyme: 2,3-bisphosphoglycerate-independent phosphoglycerate mutase, encoded by RcHm_v2.0_Chr5g0053071, RcHm_v2.0_Chr3g0459381, RcHm_v2.0_Chr5g0071081, RcHm_v2.0_Chr3g0467071, RcHm_v2.0_Chr7g0227841, RcHm_v2.0_Chr6g0301401, RcHm_v2.0_Chr6g0301411, RcHm_v2.0_Chr7g0232491, RcHm_v2.0_Chr4g0406771, RcHm_v2.0_Chr2g0154971, RcHm_v2.0_Chr2g0154981, RcHm_v2.0_Chr2g0154991, RcHm_v2.0_Chr2g0163861
   follows step 6
9. 2-phospho-D-glycerate <=> phosphoenolpyruvate + H2O (EC 4.2.1.11; 2PGADEHYDRAT-RXN)
   enzyme: enolase, encoded by RcHm_v2.0_Chr5g0050161, RcHm_v2.0_Chr7g0214251, RcHm_v2.0_Chr5g0067961, RcHm_v2.0_Chr3g0472001, RcHm_v2.0_Chr7g0184181, RcHm_v2.0_Chr3g0496291, RcHm_v2.0_Chr6g0269331, RcHm_v2.0_Chr1g0375091
10. H+ + phosphoenolpyruvate + ADP => pyruvate + ATP (EC 2.7.1.40; PEPDEPHOS-RXN)
   enzyme: pyruvate kinase, encoded by RcHm_v2.0_Chr5g0044381, RcHm_v2.0_Chr7g0208881, RcHm_v2.0_Chr4g0447231, RcHm_v2.0_Chr1g0379701, RcHm_v2.0_Chr5g0012681, RcHm_v2.0_Chr5g0071261, RcHm_v2.0_Chr5g0024561, RcHm_v2.0_Chr5g0027841, RcHm_v2.0_Chr5g0027851, RcHm_v2.0_Chr3g0471721, RcHm_v2.0_Chr5g0084031, RcHm_v2.0_Chr7g0183001, RcHm_v2.0_Chr6g0247971, RcHm_v2.0_Chr6g0250351, RcHm_v2.0_Chr7g0186671, RcHm_v2.0_Chr1g0322031, RcHm_v2.0_Chr3g0495911, RcHm_v2.0_Chr4g0388881, RcHm_v2.0_Chr4g0397821, RcHm_v2.0_Chr1g0334861, RcHm_v2.0_Chr1g0343391, RcHm_v2.0_Chr2g0162991

Genes (85): RcHm_v2.0_Chr5g0000241, RcHm_v2.0_Chr1g0384531, RcHm_v2.0_Chr2g0092311, RcHm_v2.0_Chr6g0301341, RcHm_v2.0_Chr2g0141061, RcHm_v2.0_Chr6g0257101, RcHm_v2.0_Chr6g0306751, RcHm_v2.0_Chr2g0111921, RcHm_v2.0_Chr1g0373651, RcHm_v2.0_Chr5g0001981, RcHm_v2.0_Chr7g0217221, RcHm_v2.0_Chr1g0337721, RcHm_v2.0_Chr4g0419181, RcHm_v2.0_Chr2g0158381, RcHm_v2.0_Chr5g0075371, RcHm_v2.0_Chr3g0472251, RcHm_v2.0_Chr3g0472261, RcHm_v2.0_Chr6g0267861, RcHm_v2.0_Chr4g0434081, RcHm_v2.0_Chr5g0064961, RcHm_v2.0_Chr6g0245261, RcHm_v2.0_Chr1g0367211, RcHm_v2.0_Chr7g0209601, RcHm_v2.0_Chr2g0174371, RcHm_v2.0_Chr2g0174381, RcHm_v2.0_Chr2g0174391, RcHm_v2.0_Chr2g0174401, RcHm_v2.0_Chr1g0380411, RcHm_v2.0_Chr2g0176741, RcHm_v2.0_Chr7g0216231, RcHm_v2.0_Chr7g0218061, RcHm_v2.0_Chr5g0024101, RcHm_v2.0_Chr3g0486321, RcHm_v2.0_Chr7g0190831, RcHm_v2.0_Chr2g0151271, RcHm_v2.0_Chr4g0417541, RcHm_v2.0_Chr4g0431271, RcHm_v2.0_Chr5g0024541, RcHm_v2.0_Chr5g0024551, RcHm_v2.0_Chr3g0470131, RcHm_v2.0_Chr6g0271801, RcHm_v2.0_Chr2g0085921, RcHm_v2.0_Chr5g0053071, RcHm_v2.0_Chr3g0459381, RcHm_v2.0_Chr5g0071081, RcHm_v2.0_Chr3g0467071, RcHm_v2.0_Chr7g0227841, RcHm_v2.0_Chr6g0301401, RcHm_v2.0_Chr6g0301411, RcHm_v2.0_Chr7g0232491, RcHm_v2.0_Chr4g0406771, RcHm_v2.0_Chr2g0154971, RcHm_v2.0_Chr2g0154981, RcHm_v2.0_Chr2g0154991, RcHm_v2.0_Chr2g0163861, RcHm_v2.0_Chr5g0050161, RcHm_v2.0_Chr7g0214251, RcHm_v2.0_Chr5g0067961, RcHm_v2.0_Chr3g0472001, RcHm_v2.0_Chr7g0184181, RcHm_v2.0_Chr3g0496291, RcHm_v2.0_Chr6g0269331, RcHm_v2.0_Chr1g0375091, RcHm_v2.0_Chr5g0044381, RcHm_v2.0_Chr7g0208881, RcHm_v2.0_Chr4g0447231, RcHm_v2.0_Chr1g0379701, RcHm_v2.0_Chr5g0012681, RcHm_v2.0_Chr5g0071261, RcHm_v2.0_Chr5g0024561, RcHm_v2.0_Chr5g0027841, RcHm_v2.0_Chr5g0027851, RcHm_v2.0_Chr3g0471721, RcHm_v2.0_Chr5g0084031, RcHm_v2.0_Chr7g0183001, RcHm_v2.0_Chr6g0247971, RcHm_v2.0_Chr6g0250351, RcHm_v2.0_Chr7g0186671, RcHm_v2.0_Chr1g0322031, RcHm_v2.0_Chr3g0495911, RcHm_v2.0_Chr4g0388881, RcHm_v2.0_Chr4g0397821, RcHm_v2.0_Chr1g0334861, RcHm_v2.0_Chr1g0343391, RcHm_v2.0_Chr2g0162991

Identifier: PWY-1042
Synonyms: glycolysis 4
Pathway class: Glycolysis
Part of: superpathway of cytosolic glycolysis (plants), pyruvate dehydrogenase and TCA cycle
Linked pathways: β-D-fructofuranose 6-phosphate -> sucrose degradation III (sucrose invertase)
Evidence in the reference record: computational

Summary (from the reference record of this pathway):
General Background Glycolysis, which was first studied as a pathway for the utilization of glucose, is one of the components of central metabolism, the other two being the pentose phosphate pathway and the TCA cycle II (plants and fungi). As such, its functioning is essential under all conditions of growth because it produces six (β-D-glucose 6-phosphate, β-D-fructofuranose 6-phosphate, glycerone phosphate, 3-phospho-D-glycerate, phosphoenolpyruvate, and pyruvate) of the 13 precursor metabolites that are the starting materials for the biosynthesis of building blocks for macromolecules and other needed small molecules. Glycolysis can be found, if at least in part, in all organisms. Glycolysis has evolved as a catabolic anaerobic pathway that fulfills two essential functions: i) it oxidizes hexoses to generate ATP, reductants and pyruvate, and ii) it is an amphibolic pathway (pathway that involves both catabolism and anabolism) because it can reversibly produce hexoses from various low-molecular weight molecules. Because various degradation pathways feed into glycolysis at many different points, glycolysis or portions of it run in the forward or reverse direction, depending on the carbon source being utilized, in order to satisfy the cell's need for precursor metabolites. This switching of direction is possible because all but two of the enzymatic reactions comprising glycolysis are reversible, and the conversions catalyzed by the two exceptions are rendered functionally reversible by other enzymes (fructose-1,6-bisphosphatase I and phosphoenolpyruvate synthetase) that catalyze different irreversible reactions flowing in the opposite direction. About This Pathway In plants, glycolysis is the predominant pathway fueling respiration (see TCA cycle I (prokaryotic)) because, unlike animal mitochondria, plant mitochondria rarely respire fatty acids. In plants, this pathway occurs in two different subcellular locations: the cytosol and plastids, which are the sites of sucrose degradation III (sucrose invertase) and starch degradation I, respectively. Whereas the plastidic glycolysis pathway (see glycolysis I (from glucose 6-phosphate)) is identical to the conventional microbial glycolysis, the cytosolic pathway (i.e. this pathway) is slightly modified. These pathways can interact with one another though the action of highly selective transporters present in the inner plastid envelope. In chloroplasts in the dark, as well as in plastids of non-photosynthetic tissues, the primary function of glycolysis I (from glucose 6-phosphate) is the degradation of starch to generate carbon skeletons, reductants and ATP for anabolic pathways such as that of fatty acid biosynthesis initiation I via pyruvate decarboxylation to acetyl CoA. In the cytosol, the same products are generated from the degradation of sucrose. In the cytosol, there are two alternative reactions to the plastidic pathway: EC 2.7.1.90 and EC 1.2.1.9. The former represents an alternative to EC 2.7.1.11; this reaction utilizes diphosphate rather than ATP to convert β-D-fructofuranose 6-phosphate to β-D-fructofuranose 1,6-bisphosphate. The plant cytosol lacks soluble inorganic alkaline pyrophosphatases (PPiases) and, consequently, contains higher concentrations of diphosphate (up to 0.3 mM ). It has been proposed that the utilization of pyrophosphate rather than that of ATP in glycolysis is favored under nutritional Pi deprivation or oxygen deficiency [PMID 15012287]. The latter reaction, EC 1.2.1.9, provides a bypass between D-glyceraldehyde 3-phosphate and 3-phospho-D-glycerate, which allows for their conversion without phosphorylation by a non-phosphorylating glyceraldehyde 3-P dehydrogenase [PMID 15012287, 16927206]. This reaction produces NADPH but not ATP.
